Citrate cycle (TCA cycle) - Mannheimia bovis
KEGG pathway mbos00020
Organism: Mannheimia bovis (Prokaryotes > Bacteria > other Gammaproteobacteria > Mannheimia)
Derived from the reference map by orthology, which does not show that the pathway is active here.
Class: Metabolism > Carbohydrate metabolism

The citrate cycle (TCA cycle, Krebs cycle) is an important aerobic pathway for the final steps of the oxidation of carbohydrates and fatty acids. The cycle starts with acetyl-CoA, the activated form of acetate, derived from glycolysis and pyruvate oxidation for carbohydrates and from beta oxidation of fatty acids. The two-carbon acetyl group in acetyl-CoA is transferred to the four-carbon compound of oxaloacetate to form the six-carbon compound of citrate. In a series of reactions two carbons in citrate are oxidized to CO2 and the reaction pathway supplies NADH for use in the oxidative phosphorylation and other metabolic processes. The pathway also supplies important precursor metabolites including 2-oxoglutarate. At the end of the cycle the remaining four-carbon part is transformed back to oxaloacetate. According to the genome sequence data, many organisms seem to lack genes for the full cycle, but contain genes for specific segments.

Citrate cycle (TCA cycle, Krebs cycle) (module M00009, complete in this genome):
1. Acetyl-CoA + Oxaloacetate <=> Citrate. Citrate + CoA <=> Acetyl-CoA + H2O + Oxaloacetate (R00351, EC 2.3.3.1). Catalysed by citrate synthase: ICJ55_07815.
2. Citrate <=> Isocitrate. Citrate <=> cis-Aconitate + H2O (R01325, EC 4.2.1.3). Catalysed by aconitate hydratase 2 / 2-methylisocitrate dehydratase: acnB (ICJ55_07825). Then: Isocitrate <=> cis-Aconitate + H2O (R01900, EC 4.2.1.3). Catalysed by aconitate hydratase 2 / 2-methylisocitrate dehydratase: acnB. Alternatively: Citrate <=> Isocitrate (R01324, EC 4.2.1.3). Catalysed by aconitate hydratase 2 / 2-methylisocitrate dehydratase: acnB.
3. Isocitrate => 2-Oxoglutarate. Isocitrate + NADP+ <=> Oxalosuccinate + NADPH + H+ (R01899, EC 1.1.1.42). Catalysed by isocitrate dehydrogenase: icd (ICJ55_07820). Then: Oxalosuccinate <=> 2-Oxoglutarate + CO2 (R00268, EC 1.1.1.42). Catalysed by isocitrate dehydrogenase: icd. Alternatively: Isocitrate + NADP+ <=> 2-Oxoglutarate + CO2 + NADPH + H+ (R00267, EC 1.1.1.42). Catalysed by isocitrate dehydrogenase: icd.
4. 2-Oxoglutarate + Enzyme N6-(lipoyl)lysine => [Dihydrolipoyllysine-residue succinyltransferase] S-succinyldihydrolipoyllysine. 2-Oxoglutarate + Thiamin diphosphate <=> 3-Carboxy-1-hydroxypropyl-ThPP + CO2 (R00621, EC 1.2.4.2). Catalysed by 2-oxoglutarate dehydrogenase E1 component: sucA (ICJ55_08520). Then: 3-Carboxy-1-hydroxypropyl-ThPP + Enzyme N6-(lipoyl)lysine <=> [Dihydrolipoyllysine-residue succinyltransferase] S-succinyldihydrolipoyllysine + Thiamin diphosphate (R03316, EC 1.2.4.2). Catalysed by 2-oxoglutarate dehydrogenase E1 component: sucA. Alternatively: 2-Oxoglutarate + Enzyme N6-(lipoyl)lysine <=> [Dihydrolipoyllysine-residue succinyltransferase] S-succinyldihydrolipoyllysine + CO2 (R01700, EC 1.2.4.2). Catalysed by 2-oxoglutarate dehydrogenase E1 component: sucA.
5. [Dihydrolipoyllysine-residue succinyltransferase] S-succinyldihydrolipoyllysine <=> Succinyl-CoA + Enzyme N6-(dihydrolipoyl)lysine. Succinyl-CoA + Enzyme N6-(dihydrolipoyl)lysine <=> CoA + [Dihydrolipoyllysine-residue succinyltransferase] S-succinyldihydrolipoyllysine (R02570, EC 2.3.1.61). Catalysed by 2-oxoglutarate dehydrogenase E2 component (dihydrolipoamide succinyltransferase): odhB (ICJ55_08525).
6. Enzyme N6-(dihydrolipoyl)lysine <=> Enzyme N6-(lipoyl)lysine. Enzyme N6-(dihydrolipoyl)lysine + NAD+ <=> Enzyme N6-(lipoyl)lysine + NADH + H+ (R07618, EC 1.8.1.4). Catalysed by dihydrolipoyl dehydrogenase: lpdA (ICJ55_06830).
7. Succinyl-CoA <=> Succinate. ATP + Succinate + CoA <=> ADP + Orthophosphate + Succinyl-CoA (R00405, EC 6.2.1.5). Catalysed by succinyl-CoA synthetase alpha subunit: sucD (ICJ55_08535); succinyl-CoA synthetase beta subunit: sucC (ICJ55_08530).
8. Succinate <=> Fumarate. Quinone + Succinate <=> Hydroquinone + Fumarate (R02164, EC 1.3.5.1). Catalysed by succinate dehydrogenase flavoprotein subunit: frdA (ICJ55_02610); succinate dehydrogenase iron-sulfur subunit: ICJ55_02615; succinate dehydrogenase subunit C: frdC (ICJ55_02620); succinate dehydrogenase subunit D: frdD (ICJ55_02625).
9. Fumarate <=> (S)-Malate. (S)-Malate <=> Fumarate + H2O (R01082, EC 4.2.1.2). Catalysed by fumarate hydratase, class II: fumC (ICJ55_02675).
10. (S)-Malate <=> Oxaloacetate. (S)-Malate + NAD+ <=> Oxaloacetate + NADH + H+ (R00342, EC 1.1.1.37). Catalysed by malate dehydrogenase: mdh (ICJ55_10585).

Pyruvate oxidation, pyruvate => acetyl-CoA (module M00307, complete in this genome):
1. Pyruvate + Thiamin diphosphate => 2-(alpha-Hydroxyethyl)thiamine diphosphate. Pyruvate + Thiamin diphosphate <=> 2-(alpha-Hydroxyethyl)thiamine diphosphate + CO2 (R00014, EC 1.2.4.1). Catalysed by pyruvate dehydrogenase E1 component: aceE (ICJ55_06820).
2. 2-(alpha-Hydroxyethyl)thiamine diphosphate + Enzyme N6-(lipoyl)lysine <=> [Dihydrolipoyllysine-residue acetyltransferase] S-acetyldihydrolipoyllysine + Thiamin diphosphate (R03270, EC 1.2.4.1). Catalysed by pyruvate dehydrogenase E1 component: aceE.
3. [Dihydrolipoyllysine-residue acetyltransferase] S-acetyldihydrolipoyllysine <=> Acetyl-CoA + Enzyme N6-(dihydrolipoyl)lysine. Acetyl-CoA + Enzyme N6-(dihydrolipoyl)lysine <=> CoA + [Dihydrolipoyllysine-residue acetyltransferase] S-acetyldihydrolipoyllysine (R02569, EC 2.3.1.12). Catalysed by pyruvate dehydrogenase E2 component (dihydrolipoyllysine-residue acetyltransferase): aceF (ICJ55_06825).
Alternative to steps 1-3: Pyruvate => Acetyl-CoA. Pyruvate + CoA + NAD+ <=> Acetyl-CoA + CO2 + NADH + H+ (R00209, EC 1.2.1.104). Catalysed by pyruvate dehydrogenase E1 component: aceE; dihydrolipoyl dehydrogenase: lpdA; pyruvate dehydrogenase E2 component (dihydrolipoyllysine-residue acetyltransferase): aceF.
4. Enzyme N6-(dihydrolipoyl)lysine <=> Enzyme N6-(lipoyl)lysine. Reaction R07618 (lpdA), as in step 6 of module M00009.

Further reactions:
Oxaloacetate => Phosphoenolpyruvate. ATP + Oxaloacetate <=> ADP + Phosphoenolpyruvate + CO2 (R00341, EC 4.1.1.49). Catalysed by phosphoenolpyruvate carboxykinase (ATP): pckA (ICJ55_08690).

Modules complete in this genome:
Citrate cycle, first carbon oxidation, oxaloacetate => 2-oxoglutarate (M00010)
Citrate cycle, second carbon oxidation, 2-oxoglutarate => oxaloacetate (M00011)
Gluconeogenesis, oxaloacetate => fructose-6P (M00003)
Citrate cycle (TCA cycle, Krebs cycle) (M00009)
Pyruvate oxidation, pyruvate => acetyl-CoA (M00307)
